# RNA processing > RNA 3'-end processing > mRNA polyadenylation > Cleavage Stimulatory Factor (CstF) complex > component CstF77/Rna14

Organism: Populus trichocarpa
Source: MapMan bin assignment (PLAZA 5.0)

Genes assigned to this bin (1):
- LOC7465490 (cleavage stimulation factor subunit 77)

Identifier: 16.3.1.3.1
Parent bin: RNA processing > RNA 3'-end processing > mRNA polyadenylation > Cleavage Stimulatory Factor (CstF) complex
